One subsystem of Nitrospira sp. isolate NOB03 (Dengtongchu/Genome-metabolic-model), a genome-scale metabolic model of Nitrospira sp.: 3 reactions and 2 genes.
The model file names no subsystems; reactions are grouped by the subsystem or pathway that their identifiers have in BiGG, VMH, KEGG or MetaCyc, so a group may be only a fragment of its pathway.

reaction | equation | compartment | EC | gene rule | PMID
Dehydrogluconokinase | 2-Dehydro-D-gluconate + ATP + 2 H+ -> 6-Phospho-2-dehydro-D-gluconate + ADP | cytosol | 2.7.1.13 | - | -
Phosphogluconate 2 dehydrogenase | 6-Phospho-2-dehydro-D-gluconate + NADPH <-> 6-Phospho-D-gluconate + 2 H+ + NADP+ | cytosol | 1.1.1.43 | MEX5218574_1 | -
Gluconate 2 dehydrogenase  periplasm | D-Gluconate [periplasm] + Ubiquinone-8 [cytosol] <-> 2-Dehydro-D-gluconate [periplasm] + Ubiquinol-8 [cytosol] | several | - | MEX5217693_1 | -

Subsystem: Glycolysis